# Motor proteins - Nyctereutes procyonoides (raccoon dog)
KEGG pathway npo04814
Organism: Nyctereutes procyonoides (raccoon dog) (Eukaryotes > Animals > Mammals > Carnivora)
Projected from a reference pathway through KEGG orthologs, so not all of it need apply to this organism.
Class: Cellular Processes > Cell motility

[Genes]
DCTN1 (129501334): LOW QUALITY PROTEIN: dynactin subunit 1 [K04648]
ACTG1 (129508542): actin, cytoplasmic 2 [K05692]
ACTB (129519522): actin, cytoplasmic 1 [K05692]
MYL1 (129522985): myosin light chain 1/3, skeletal muscle isoform isoform X1 [K05738]
TNNC1 (129521858): troponin C, slow skeletal and cardiac muscles [K05865]
TUBA8 (129503404): tubulin alpha-8 chain [K07374]
129505966: tubulin alpha-8 chain [K07374]
129506205: tubulin alpha-1A chain-like [K07374]
129507883: tubulin alpha-3 chain isoform X1 [K07374]
129508060: tubulin alpha-3 chain [K07374]
TUBAL3 (129514115): tubulin alpha chain-like 3 [K07374]
129517335: tubulin alpha-1B chain [K07374]
129517394: tubulin alpha-1A chain [K07374]
129517395: tubulin alpha-1C chain [K07374]
TUBA4A (129522834): tubulin alpha-4A chain [K07374]
129522967: tubulin alpha-1B chain-like [K07374]
TUBB1 (129495197): tubulin beta-1 chain [K07375]
TUBB3 (129497915): tubulin beta-3 chain [K07375]
TUBB2A (129507825): tubulin beta-2A chain [K07375]
129507900: tubulin beta-2B chain [K07375]
TUBB8B (129508836): LOW QUALITY PROTEIN: tubulin beta 8B [K07375]
TUBB6 (129509114): tubulin beta-6 chain [K07375]
TUBB (129512560): tubulin beta chain [K07375]
TUBB4B (129514811): tubulin beta-4B chain isoform X1 [K07375]
TUBB4A (129521506): tubulin beta-4A chain [K07375]
MYO3B (129498415): myosin-IIIb [K08834; EC 2.7.11.1]
MYO3A (129513935): myosin-IIIa [K08834; EC 2.7.11.1]
TPM3 (129508744): tropomyosin alpha-3 chain isoform X1 [K09290]
129509253: tropomyosin alpha-3 chain-like isoform X1 [K09290]
MYL2 (129508394): myosin regulatory light chain 2, ventricular/cardiac muscle isoform [K10351]
MYH10 (129496805): myosin-10 isoform X1 [K10352]
MYH14 (129500427): myosin-14 isoform X1 [K10352]
MYH9 (129511292): myosin-9 [K10352]
MYH11 (129519313): myosin-11 isoform X1 [K10352]
ACTA1 (129499250): actin, alpha skeletal muscle [K10354]
MYO1E (129506373): unconventional myosin-Ie isoform X1 [K10356]
MYO1H (129507921): unconventional myosin-Ih [K10356]
MYO1D (129508765): unconventional myosin-Id [K10356]
MYO1C (129508822): unconventional myosin-Ic isoform X1 [K10356]
MYO1A (129511562): unconventional myosin-Ia [K10356]
MYO1G (129516212): unconventional myosin-Ig [K10356]
MYO1F (129522590): unconventional myosin-If [K10356]
MYO1B (129522702): unconventional myosin-Ib isoform X1 [K10356]
MYO5A (129506236): unconventional myosin-Va isoform X1 [K10357]
MYO5C (129506439): unconventional myosin-Vc [K10357]
MYO5B (129509135): unconventional myosin-Vb isoform X1 [K10357]
MYO6 (129512442): unconventional myosin-VI isoform X1 [K10358]
MYO7A (129506773): LOW QUALITY PROTEIN: unconventional myosin-VIIa [K10359]
MYO9A (129506226): unconventional myosin-IXa isoform X1 [K10360]
MYO9B (129522112): LOW QUALITY PROTEIN: unconventional myosin-IXb [K10360]
MYO15A (129497513): unconventional myosin-XV [K10361]
MYO15B (129501725): LOW QUALITY PROTEIN: myosin XVB [K10361]
MYO18B (129508207): LOW QUALITY PROTEIN: unconventional myosin-XVIIIb [K10362]
MYO18A (129510162): unconventional myosin-XVIIIa isoform X1 [K10362]
CAPZA1 (129501350): F-actin-capping protein subunit alpha-1 [K10364]
CAPZA2 (129502815): F-actin-capping protein subunit alpha-2 [K10364]
CAPZA3 (129505607): F-actin-capping protein subunit alpha-3 [K10364]
CAPZB (129513456): F-actin-capping protein subunit beta isoform X1 [K10365]
TNNI1 (129505882): troponin I, slow skeletal muscle [K10371]
TNNT1 (129500668): troponin T, slow skeletal muscle isoform X1 [K10372]
TPM1 (129506434): tropomyosin alpha-1 chain isoform X1 [K10373]
TPM2 (129495107): tropomyosin beta chain isoform X1 [K10374]
TPM4 (129521619): tropomyosin alpha-4 chain isoform X1 [K10375]
129512530: tubulin gamma-1 chain [K10389]
129512536: tubulin gamma-2 chain [K10389]
TUBD1 (129510939): tubulin delta chain isoform X1 [K10390]
TUBE1 (129512524): tubulin epsilon chain isoform X1 [K10391]
KIF1A (129493551): kinesin-like protein KIF1A isoform X1 [K10392]
KIF1C (129497039): kinesin-like protein KIF1C isoform X1 [K10392]
KIF1B (129497709): kinesin-like protein KIF1B isoform X1 [K10392]
KIF24 (129494838): kinesin-like protein KIF24 [K10393]
KIF2A (129513518): kinesin-like protein KIF2A isoform X1 [K10393]
KIF2B (129513589): kinesin-like protein KIF2B [K10393]
KIF2C (129520930): kinesin-like protein KIF2C isoform X1 [K10393]
KIF3A (129494902): kinesin-like protein KIF3A isoform X1 [K10394]
KIF4A (129518724): chromosome-associated kinesin KIF4A [K10395]
129495533: kinesin heavy chain isoform X1 [K10396; EC 5.6.1.3]
KIF5A (129511795): LOW QUALITY PROTEIN: kinesin heavy chain [K10396; EC 5.6.1.3]
129514572: kinesin heavy chain isoform X1 [K10396; EC 5.6.1.3]
KIF5B (129515585): kinesin-1 heavy chain [K10396; EC 5.6.1.3]
KIF6 (129512319): kinesin-like protein KIF6 [K10397]
KIF9 (129521734): kinesin-like protein KIF9 isoform X1 [K10397]
KIF11 (129515544): kinesin-like protein KIF11 isoform X1 [K10398]
KIF12 (129494537): kinesin-like protein KIF12 isoform X1 [K10399]
KIF15 (129522381): kinesin-like protein KIF15 isoform X1 [K10400]
KIF18A (129504692): kinesin-like protein KIF18A isoform X1 [K10401]
KIF20A (129494689): kinesin-like protein KIF20A isoform X1 [K10402]
KIF20B (129515541): kinesin-like protein KIF20B isoform X1 [K10402]
KIF22 (129520203): kinesin-like protein KIF22 [K10403]
KIF26A (129496047): kinesin-like protein KIF26A isoform X1 [K10404]
KIF26B (129508811): kinesin-like protein KIF26B [K10404]
KIFC1 (129513115): kinesin-like protein KIFC1 isoform X1 [K10405; EC 5.6.1.4]
KIFC2 (129502404): kinesin-like protein KIFC2 isoform X1 [K10406]
KIFC3 (129513516): kinesin-like protein KIFC3 isoform X1 [K10406]
KLC1 (129496051): kinesin light chain 1 isoform X1 [K10407]
KLC3 (129500514): kinesin light chain 3 isoform X1 [K10407]
KLC2 (129501185): kinesin light chain 2 [K10407]
KLC4 (129512815): kinesin light chain 4 [K10407]
DNAH2 (129497097): dynein axonemal heavy chain 2 [K10408]
DNAH9 (129497853): dynein axonemal heavy chain 9 [K10408]
DNAH5 (129498902): dynein axonemal heavy chain 5 [K10408]
DNAH6 (129501366): dynein axonemal heavy chain 6 [K10408]
DNAH11 (129502879): dynein axonemal heavy chain 11 [K10408]
DNAH10 (129507676): dynein axonemal heavy chain 10 isoform X1 [K10408]
DNAH14 (129509026): LOW QUALITY PROTEIN: dynein axonemal heavy chain 14 [K10408]
DNAH8 (129512720): dynein axonemal heavy chain 8 [K10408]
DNAH17 (129515219): dynein axonemal heavy chain 17 [K10408]
DNAH3 (129519495): LOW QUALITY PROTEIN: dynein axonemal heavy chain 3 [K10408]
DNAH1 (129521813): dynein axonemal heavy chain 1 [K10408]
DNAH12 (129522026): dynein axonemal heavy chain 12 [K10408]
DNAH7 (129522675): LOW QUALITY PROTEIN: dynein axonemal heavy chain 7 [K10408]
DNAI1 (129494571): dynein axonemal intermediate chain 1 [K10409]
DNALI1 (129520731): axonemal dynein light intermediate polypeptide 1 [K10410]
DNAL1 (129496027): dynein axonemal light chain 1 [K10411]
DNAL4 (129512076): dynein axonemal light chain 4 [K10412]
DYNC1H1 (129495901): cytoplasmic dynein 1 heavy chain 1 [K10413]
DYNC2H1 (129497194): cytoplasmic dynein 2 heavy chain 1 isoform X1 [K10414]
DYNC1I1 (129498289): cytoplasmic dynein 1 intermediate chain 1 [K10415]
DYNC1I2 (129498830): cytoplasmic dynein 1 intermediate chain 2 isoform X1 [K10415]
DYNC1LI2 (129497368): cytoplasmic dynein 1 light intermediate chain 2 [K10416]
DYNC1LI1 (129507032): cytoplasmic dynein 1 light intermediate chain 1 [K10416]
DYNC2LI1 (129511832): cytoplasmic dynein 2 light intermediate chain 1 isoform X1 [K10417]
DYNLL1 (129507459): dynein light chain 1, cytoplasmic [K10418]
DYNLL2 (129510830): dynein light chain 2, cytoplasmic [K10418]
DYNLRB1 (129496984): dynein light chain roadblock-type 1 [K10419]
DYNLRB2 (129497317): dynein light chain roadblock-type 2 [K10419]
129504467: dynein light chain roadblock-type 1 [K10419]
129520302: dynein light chain roadblock-type 1-like [K10419]
DYNLT1 (129500851): dynein light chain Tctex-type 1 isoform X1 [K10420]
DYNLT3 (129518901): dynein light chain Tctex-type 3 [K10420]
129511766: LOW QUALITY PROTEIN: dynactin subunit 2-like [K10424]
DCTN2 (129511805): dynactin subunit 2 [K10424]
DCTN3 (129495297): dynactin subunit 3 [K10425]
DCTN4 (129509443): dynactin subunit 4 [K10426]
DCTN5 (129519972): dynactin subunit 5 [K10427]
129512918: dynactin subunit 6-like [K10428]
DCTN6 (129516017): dynactin subunit 6 [K10428]
DNAI2 (129511829): dynein axonemal intermediate chain 2 [K11143]
CENPE (129521250): centromere-associated protein E isoform X1 [K11498]
TNNC2 (129495214): troponin C, skeletal muscle [K12042]
TNNI2 (129502335): troponin I, fast skeletal muscle [K12043]
TNNI3 (129500670): troponin I, cardiac muscle [K12044]
TNNT2 (129505748): troponin T, cardiac muscle isoform X1 [K12045]
TNNT3 (129502531): troponin T, fast skeletal muscle isoform X1 [K12046]
ACTA2 (129508126): actin, aortic smooth muscle [K12313]
ACTC1 (129504275): actin, alpha cardiac muscle 1 [K12314]
ACTG2 (129501356): actin, gamma-enteric smooth muscle [K12315]
MYO10 (129509935): unconventional myosin-X [K12559]
MYL3 (129521946): myosin light chain 3 [K12749]
MYL4 (129513943): myosin light chain 4 [K12750]
MYL6B (129511638): myosin light chain 6B [K12751]
MYL6 (129511639): myosin light polypeptide 6 isoform X1 [K12751]
MYL5 (129510274): myosin light chain 5 isoform X1 [K12753]
MYL7 (129515615): myosin regulatory light chain 2, atrial isoform isoform X1 [K12754]
MYL9 (129493897): myosin regulatory light polypeptide 9 [K12755]
129503326: myosin regulatory light polypeptide 9-like isoform X1 [K12755]
MYL10 (129520055): myosin regulatory light chain 10 isoform X1 [K12756]
129505623: myosin regulatory light chain 12B-like [K12757]
129508903: myosin regulatory light polypeptide 9 [K12757]
129509061: myosin regulatory light chain 12B [K12757]
MYL11 (129519770): myosin regulatory light chain 11 [K12758]
STARD9 (129504144): StAR-related lipid transfer protein 9 [K16491]
HOOK3 (129515960): protein Hook homolog 3 isoform X1 [K16536]
ACTR1B (129512045): beta-centractin isoform X1 [K16575]
ACTR1A (129523290): alpha-centractin [K16575]
ACTR10 (129496001): actin-related protein 10 [K16576]
BICDL1 (129507489): BICD family-like cargo adapter [K16756]
BICDL2 (129519739): BICD family-like cargo adapter [K16756]
KIF23 (129506233): kinesin-like protein KIF23 isoform X1 [K17387]
MYO16 (129516304): unconventional myosin-XVI [K17481]
129499356: myosin-7 [K17751]
129499357: myosin-6 [K17751]
KIF13A (129507776): kinesin-like protein KIF13A isoform X1 [K17914]
KIF13B (129523365): kinesin-like protein KIF13B [K17914]
KIF14 (129506050): kinesin-like protein KIF14 [K17915]
KIF16B (129522711): kinesin-like protein KIF16B isoform X1 [K17916]
KIF25 (129499854): kinesin-like protein KIF25 [K18627]
KIF7 (129510325): kinesin-like protein KIF7 isoform X1 [K18806]
KIF3B (129496325): kinesin-like protein KIF3B [K20196]
KIF3C (129511040): kinesin-like protein KIF3C [K20197]
KIF17 (129513596): kinesin-like protein KIF17 [K20198]
MYO7B (129503676): unconventional myosin-VIIb isoform X1 [K21868]
KIF21A (129505457): kinesin-like protein KIF21A isoform X1 [K24185]
KIF21B (129506054): kinesin-like protein KIF21B isoform X1 [K24185]
KIF27 (129501023): kinesin-like protein KIF27 isoform X1 [K24186]
129496643: myosin-2 [K24220]
MYH1 (129496644): myosin-1 [K24220]
129496900: myosin-13 [K24220]
129497313: myosin-8 isoform X1 [K24220]
MYH4 (129497660): myosin-4 [K24220]
129497844: myosin-3 [K24220]
MYH15 (129504019): myosin-15 [K24220]
MYH7B (129521860): myosin-7B isoform X1 [K24220]
DNAI3 (129519352): dynein axonemal intermediate chain 3 [K24722]
DNAI4 (129496645): dynein axonemal intermediate chain 4 [K24723]
KIFAP3 (129508708): kinesin-associated protein 3 [K25388]
DYNLT2 (129512309): dynein light chain Tctex-type protein 2 [K25419]
DYNLT4 (129520793): dynein light chain Tctex-type 4 [K25420]
DYNLT5 (129496648): dynein light chain Tctex-type 5 [K25421]
MYO19 (129504305): unconventional myosin-XIX isoform X1 [K25838]
KIF18B (129517835): kinesin-like protein KIF18B [K26156]
KIF19 (129503842): kinesin-like protein KIF19 [K26157]
129519113: kinesin-like protein KIF19 [K26157]
